UDP-N-acetyl-alpha-D-glucosamine biosynthesis in Peptoclostridium acidaminophilum DSM 3953

Class: Nucleotide-sugar biosynthesis. Proteins placed by automatic annotation (unreviewed entries).

Sub-pathway: UDP-N-acetyl-alpha-D-glucosamine from N-acetyl-alpha-D-glucosamine 1-phosphate
Step 1 of 1: UDP-N-acetylglucosamine diphosphorylase (EC 2.7.7.23); glucosamine-1-phosphate N-acetyltransferase (EC 2.3.1.157). Genes: glmU (EAL2_c02110, W8T1D5)
  N-acetyl-alpha-D-glucosamine 1-phosphate + UTP + H(+) = UDP-N-acetyl-alpha-D-glucosamine + diphosphate [RHEA:13509]
  alpha-D-glucosamine 1-phosphate + acetyl-CoA = N-acetyl-alpha-D-glucosamine 1-phosphate + CoA + H(+) [RHEA:13725]
